MapMan bin: Protein translocation > nucleus > nucleocytoplasmic transport > nuclear pore complex (NPC) > central subcomplex > nucleoporin (NUP54)
Species: Ananas comosus
Database: MapMan bin assignment (PLAZA 5.0)
Identifier: 23.5.1.1.6.4
Parent bin: Protein translocation > nucleus > nucleocytoplasmic transport > nuclear pore complex (NPC) > central subcomplex

Genes assigned to this bin (1):
- Aco003700
